Organism: Cognatilysobacter lacus. Proteins placed by automatic annotation (unreviewed entries).

Sub-pathway: protoheme from protoporphyrin-IX
Step 1 of 1: protoporphyrin ferrochelatase (EC 4.98.1.1); coproporphyrin ferrochelatase (EC 4.99.1.9). Genes: hemH (FW784_13810, A0A5D8YEI7)
  heme b + 2 H(+) = protoporphyrin IX + Fe(2+) [RHEA:22584]
  Fe-coproporphyrin III + 2 H(+) = coproporphyrin III + Fe(2+) [RHEA:49572]

Pathway: protoheme biosynthesis (porphyrin-containing compound metabolism) in Cognatilysobacter lacus.
